Glycolysis in Bifidobacterium gallicum DSM 20093 = LMG 11596

Class: Carbohydrate degradation. Proteins placed by automatic annotation (unreviewed entries).

Sub-pathway: D-glyceraldehyde 3-phosphate and glycerone phosphate from D-glucose
Step 2 of 4: glucose-6-phosphate isomerase (EC 5.3.1.9). Genes: pgi (BGLCM_1322, A0A087AGK6)
  alpha-D-glucose 6-phosphate = beta-D-fructose 6-phosphate [RHEA:11816]
Step 4 of 4: fructose-bisphosphate aldolase (EC 4.1.2.13). Genes: BGLCM_0061 (D1NW39)
  beta-D-fructose 1,6-bisphosphate = D-glyceraldehyde 3-phosphate + dihydroxyacetone phosphate [RHEA:14729]

Sub-pathway: D-glyceraldehyde 3-phosphate from glycerone phosphate
Step 1 of 1: triose-phosphate isomerase (EC 5.3.1.1). Genes: tpiA (BGLCM_1006, A0A087AIW3)
  D-glyceraldehyde 3-phosphate = dihydroxyacetone phosphate [RHEA:18585]

Sub-pathway: pyruvate from D-glyceraldehyde 3-phosphate
Step 2 of 5: phosphoglycerate kinase (EC 2.7.2.3). Genes: pgk (BGLCM_1005, D1NSK0)
  (2R)-3-phosphoglycerate + ATP = (2R)-3-phospho-glyceroyl phosphate + ADP [RHEA:14801]
Step 3 of 5: phosphoglycerate mutase (2,3-diphosphoglycerate-dependent) (EC 5.4.2.11); phosphoglycerate mutase (2,3-diphosphoglycerate-independent) (EC 5.4.2.12). Genes: gpmA (BGLCM_0325, D1NV54)
  (2R)-2-phosphoglycerate = (2R)-3-phosphoglycerate [RHEA:15901]
Step 4 of 5: phosphopyruvate hydratase (EC 4.2.1.11). Genes: eno (BGLCM_1461, D1NS50)
  (2R)-2-phosphoglycerate = phosphoenolpyruvate + H2O [RHEA:10164]
Step 5 of 5: pyruvate kinase (EC 2.7.1.40). Genes: BGLCM_1447 (D1NWV6)
  pyruvate + ATP = phosphoenolpyruvate + ADP + H(+) [RHEA:18157]
